# Coenzyme metabolism > tetrahydrofolate metabolism > tetrahydrofolate (THF) interconversions > 5-formyl-THF cycloligase

Organism: Secale cereale
Source: MapMan bin assignment (PLAZA 5.0)

Genes assigned to this bin (1):
- GWHGASIY007603

Identifier: 7.5.7.5
Parent bin: Coenzyme metabolism > tetrahydrofolate metabolism > tetrahydrofolate (THF) interconversions
